MapMan bin: Solute transport > carrier-mediated transport > MFS superfamily > SP family > hexose transporter (VGT)
Species: Cucumis sativus
Database: MapMan bin assignment (MapMan store resource 536)
Identifier: 24.2.2.1.2
Parent bin: Solute transport > carrier-mediated transport > MFS superfamily > SP family

Genes assigned to this bin (2):
- csav3_1g034530
- csav3_4g009300
